Pathway: Aminoacyl-tRNA biosynthesis - Candidatus Blochmanniella camponoti
KEGG pathway bhb00970
Organism: Candidatus Blochmanniella camponoti (Prokaryotes > Bacteria > Enterobacteria > Blochmanniella)
The steps and any description are KEGG's general ones. This genome's genes are matched to them by orthology.
Class: Genetic Information Processing > Translation

[Reactions]
  L-Tyrosine => L-Tyrosyl-tRNA(Tyr). ATP + L-Tyrosine + tRNA(Tyr) <=> AMP + Diphosphate + L-Tyrosyl-tRNA(Tyr) (R02918, EC 6.1.1.1). Catalysed by tyrosyl-tRNA synthetase: tyrS (M9394_00180).
  L-Alanine => L-Alanyl-tRNA. ATP + L-Alanine + tRNA(Ala) <=> AMP + Diphosphate + L-Alanyl-tRNA (R03038, EC 6.1.1.7). Catalysed by alanyl-tRNA synthetase: alaS (M9394_02455).
  L-Arginine => L-Arginyl-tRNA(Arg). ATP + L-Arginine + tRNA(Arg) <=> AMP + Diphosphate + L-Arginyl-tRNA(Arg) (R03646, EC 6.1.1.19). Catalysed by arginyl-tRNA synthetase: argS (M9394_00615).
  L-Asparagine => L-Asparaginyl-tRNA(Asn). ATP + L-Asparagine + tRNA(Asn) <=> AMP + Diphosphate + L-Asparaginyl-tRNA(Asn) (R03648, EC 6.1.1.22). Catalysed by asparaginyl-tRNA synthetase: asnS (M9394_00440).
  L-Cysteine => L-Cysteinyl-tRNA(Cys). ATP + L-Cysteine + tRNA(Cys) <=> AMP + Diphosphate + L-Cysteinyl-tRNA(Cys) (R03650, EC 6.1.1.16). Catalysed by cysteinyl-tRNA synthetase: cysS (M9394_03145).
  L-Glutamine => Glutaminyl-tRNA. ATP + L-Glutamine + tRNA(Gln) <=> AMP + Diphosphate + Glutaminyl-tRNA (R03652, EC 6.1.1.18). Catalysed by glutaminyl-tRNA synthetase: glnS (M9394_03245).
  Glycine => Glycyl-tRNA(Gly). ATP + Glycine + tRNA(Gly) <=> AMP + Diphosphate + Glycyl-tRNA(Gly) (R03654, EC 6.1.1.14). Catalysed by glycyl-tRNA synthetase alpha chain: glyQ (M9394_01680); glycyl-tRNA synthetase beta chain: glyS (M9394_01685).
  L-Histidine => L-Histidyl-tRNA(His). ATP + L-Histidine + tRNA(His) <=> AMP + Diphosphate + L-Histidyl-tRNA(His) (R03655, EC 6.1.1.21). Catalysed by histidyl-tRNA synthetase: hisS (M9394_01035).
  L-Isoleucine => L-Isoleucyl-tRNA(Ile). ATP + L-Isoleucine + tRNA(Ile) <=> AMP + Diphosphate + L-Isoleucyl-tRNA(Ile) (R03656, EC 6.1.1.5). Catalysed by isoleucyl-tRNA synthetase: ileS (M9394_02195).
  L-Leucine => L-Leucyl-tRNA. ATP + L-Leucine + tRNA(Leu) <=> AMP + Diphosphate + L-Leucyl-tRNA (R03657, EC 6.1.1.4). Catalysed by leucyl-tRNA synthetase: leuS (M9394_03190).
  L-Lysine => L-Lysyl-tRNA. ATP + L-Lysine + tRNA(Lys) <=> AMP + Diphosphate + L-Lysyl-tRNA (R03658, EC 6.1.1.6). Catalysed by lysyl-tRNA synthetase, class II: lysS (M9394_02930).
  L-Methionyl-tRNA + 10-Formyltetrahydrofolate <=> Tetrahydrofolate + N-Formylmethionyl-tRNA (R03940, EC 2.1.2.9). Catalysed by methionyl-tRNA formyltransferase: fmt (M9394_02705).
  L-Phenylalanine => L-Phenylalanyl-tRNA(Phe). ATP + L-Phenylalanine + tRNA(Phe) <=> AMP + Diphosphate + L-Phenylalanyl-tRNA(Phe) (R03660, EC 6.1.1.20). Catalysed by phenylalanyl-tRNA synthetase alpha chain: pheS (M9394_00100); phenylalanyl-tRNA synthetase beta chain: pheT (M9394_00105).
  L-Serine => L-Seryl-tRNA(Ser). ATP + L-Serine + tRNA(Ser) <=> AMP + Diphosphate + L-Seryl-tRNA(Ser) (R03662, EC 6.1.1.11). Catalysed by seryl-tRNA synthetase: serS (M9394_00245).
  L-Threonine => L-Threonyl-tRNA(Thr). ATP + L-Threonine + tRNA(Thr) <=> AMP + Diphosphate + L-Threonyl-tRNA(Thr) (R03663, EC 6.1.1.3). Catalysed by threonyl-tRNA synthetase: thrS (M9394_00080).
  L-Tryptophan => L-Tryptophanyl-tRNA(Trp). ATP + L-Tryptophan + tRNA(Trp) <=> AMP + Diphosphate + L-Tryptophanyl-tRNA(Trp) (R03664, EC 6.1.1.2). Catalysed by tryptophanyl-tRNA synthetase: trpS (M9394_01230).
  L-Aspartate => L-Aspartyl-tRNA(Asp). tRNA(Asp) + L-Aspartate + ATP <=> L-Aspartyl-tRNA(Asp) + Diphosphate + AMP (R05577, EC 6.1.1.12). Catalysed by aspartyl-tRNA synthetase: aspS (M9394_00610).
  L-Glutamate => L-Glutamyl-tRNA(Glu). tRNA(Glu) + L-Glutamate + ATP <=> L-Glutamyl-tRNA(Glu) + Diphosphate + AMP (R05578, EC 6.1.1.17). Catalysed by glutamyl-tRNA synthetase: gltX (M9394_00880).
  L-Serine => L-Seryl-tRNA(Sec). ATP + L-Serine + tRNA(Sec) <=> AMP + Diphosphate + L-Seryl-tRNA(Sec) (R08218, EC 6.1.1.11). Catalysed by seryl-tRNA synthetase: serS.

[Other genes on the map]
  M9394_01375: tRNA-Asp [K14221]
  M9394_01930: tRNA-Phe [K14231]
